L-methionine biosynthesis via salvage pathway in Pseudorhodoplanes sinuspersici

Class: Amino-acid biosynthesis. Proteins placed by automatic annotation (unreviewed entries).

Sub-pathway: S-methyl-5-thio-alpha-D-ribose 1-phosphate from S-methyl-5'-thioadenosine (phosphorylase route)
Step 1 of 1: S-methyl-5'-thioadenosine phosphorylase (EC 2.4.2.28). Genes: mtnP (CAK95_00550, A0A1W6ZK82)
  S-methyl-5'-thioadenosine + phosphate = 5-(methylsulfanyl)-alpha-D-ribose 1-phosphate + adenine [RHEA:11852]

Sub-pathway: L-methionine from S-methyl-5-thio-alpha-D-ribose 1-phosphate
Step 1 of 6: S-methyl-5-thioribose-1-phosphate isomerase (EC 5.3.1.23). Genes: mtnA (CAK95_06335, A0A1W6ZZK7)
  5-(methylsulfanyl)-alpha-D-ribose 1-phosphate = 5-(methylsulfanyl)-D-ribulose 1-phosphate [RHEA:19989]
  5-deoxy-alpha-D-ribose 1-phosphate = 5-deoxy-D-ribulose 1-phosphate [RHEA:61296]
